Selenocysteinyl-tRNA(Sec) biosynthesis in Candidatus Termititenax aidoneus

Class: Aminoacyl-tRNA biosynthesis. Proteins placed by automatic annotation (unreviewed entries).

Sub-pathway: L-seryl-tRNA(Sec) from L-serine and tRNA(Sec)
Step 1 of 1: serine--tRNA ligase (EC 6.1.1.11). Genes: serS (NO1_0978, A0A388TAC2)
  tRNA(Sec) + L-serine + ATP = L-seryl-tRNA(Sec) + AMP + diphosphate + H(+) [RHEA:42580]
  tRNA(Ser) + L-serine + ATP = L-seryl-tRNA(Ser) + AMP + diphosphate + H(+) [RHEA:12292]
